IMP biosynthesis via de novo pathway in Madurella mycetomatis

Class: Purine metabolism. Proteins placed by automatic annotation (unreviewed entries).

Sub-pathway: 5-amino-1-(5-phospho-D-ribosyl)imidazole from N(2)-formyl-N(1)-(5-phospho-D-ribosyl)glycinamide
Step 1 of 2: phosphoribosylformylglycinamidine synthase (EC 6.3.5.3). Genes: MMYC01_209723 (A0A175VPN0)
  N(2)-formyl-N(1)-(5-phospho-beta-D-ribosyl)glycinamide + L-glutamine + ATP + H2O = 2-formamido-N(1)-(5-O-phospho-beta-D-ribosyl)acetamidine + L-glutamate + ADP + phosphate + H(+) [RHEA:17129]
Step 2 of 2: phosphoribosylformylglycinamidine cyclo-ligase (EC 6.3.3.1); phosphoribosylamine--glycine ligase (EC 6.3.4.13). Genes: MMYC01_206580 (A0A175W0D7)
  2-formamido-N(1)-(5-O-phospho-beta-D-ribosyl)acetamidine + ATP = 5-amino-1-(5-phospho-beta-D-ribosyl)imidazole + ADP + phosphate + H(+) [RHEA:23032]
  5-phospho-beta-D-ribosylamine + glycine + ATP = N(1)-(5-phospho-beta-D-ribosyl)glycinamide + ADP + phosphate + H(+) [RHEA:17453]

Sub-pathway: 5-amino-1-(5-phospho-D-ribosyl)imidazole-4-carboxylate from 5-amino-1-(5-phospho-D-ribosyl)imidazole (carboxylase route)
Step 1 of 1: phosphoribosylaminoimidazole carboxylase (EC 4.1.1.21). Genes: MMYC01_205814 (A0A175VZ02)
  5-amino-1-(5-phospho-D-ribosyl)imidazole-4-carboxylate + H(+) = 5-amino-1-(5-phospho-beta-D-ribosyl)imidazole + CO2 [RHEA:10792]

Sub-pathway: 5-amino-1-(5-phospho-D-ribosyl)imidazole-4-carboxamide from 5-amino-1-(5-phospho-D-ribosyl)imidazole-4-carboxylate
Step 2 of 2: adenylosuccinate lyase (EC 4.3.2.2). Genes: MMYC01_207754 (A0A175VTG3)
  N(6)-(1,2-dicarboxyethyl)-AMP = fumarate + AMP [RHEA:16853]
  (2S)-2-[5-amino-1-(5-phospho-beta-D-ribosyl)imidazole-4-carboxamido]succinate = 5-amino-1-(5-phospho-beta-D-ribosyl)imidazole-4-carboxamide + fumarate [RHEA:23920]

Sub-pathway: N(1)-(5-phospho-D-ribosyl)glycinamide from 5-phospho-alpha-D-ribose 1-diphosphate
Step 1 of 2: amidophosphoribosyltransferase (EC 2.4.2.14). Genes: MMYC01_208106 (A0A175W0Z7)
  5-phospho-beta-D-ribosylamine + L-glutamate + diphosphate = 5-phospho-alpha-D-ribose 1-diphosphate + L-glutamine + H2O [RHEA:14905]

Not placed at a step:
Other members. Genes: MMYC01_200853 (A0A175WG07)
